Organism: Micromonospora chersina. Proteins placed by automatic annotation (unreviewed entries).

Member: D-glycero-beta-D-manno-heptose 1-phosphate adenylyltransferase (EC 2.7.7.70). Genes: GA0070603_3547 (A0A1C6VBE2)
  D-glycero-beta-D-manno-heptose 1-phosphate + ATP + H(+) = ADP-D-glycero-beta-D-manno-heptose + diphosphate [RHEA:27465]
Other members. Genes: GA0070603_1825 (A0A1C6UKR2)

Pathway: LPS core biosynthesis (bacterial outer membrane biogenesis) in Micromonospora chersina.
